Organism: Medicago truncatula
Source: MapMan bin assignment (PLAZA 5.0)

Genes assigned to this bin (1):
- Medtr0151s0030

MapMan bin: Multi-process regulation > phosphatidylinositol and inositol phosphate system > degradation > inositol-phosphate monophosphatase (IMPL)
Identifier: 27.5.2.2
Parent bin: Multi-process regulation > phosphatidylinositol and inositol phosphate system > degradation
